UDP-L-rhamnose Biosynthesis in Phaseolus vulgaris

Organism: Phaseolus vulgaris. PlantSEED functional roles with their genes and reactions; genes were assigned by protein similarity to curated Arabidopsis enzymes.

UDP-glucose 4,6-dehydratase (EC 4.2.1.76)
  genes: Phvul.001G060400.1, Phvul.005G076400.1, Phvul.006G034000.1
  UDP-glucose => H2O + UDP-4-oxo-6-deoxy-D-glucose
UDP-4-dehydro-rhamnose reductase (EC 1.1.1.-)
  genes: Phvul.001G060400.1, Phvul.005G076400.1, Phvul.006G034000.1, Phvul.003G213400.1, Phvul.002G153500.1
  NADPH + H+ + UDP-4-oxo-6-deoxy-D-glucose <=> NADP + UDP-L-rhamnose

Class: Carbohydrates

MetaCyc pathways covered: UDP-β-L-rhamnose biosynthesis